Gluconeogenesis in Rubricoccus marinus

Class: Carbohydrate biosynthesis. Proteins placed by automatic annotation (unreviewed entries).

Member: glucose-6-phosphate isomerase (EC 5.3.1.9). Genes: pgi (BSZ36_15660, A0A259U2V3)
  alpha-D-glucose 6-phosphate = beta-D-fructose 6-phosphate [RHEA:11816]
Member: triose-phosphate isomerase (EC 5.3.1.1). Genes: tpiA (BSZ36_07515, A0A259TZ35)
  D-glyceraldehyde 3-phosphate = dihydroxyacetone phosphate [RHEA:18585]
Member: phosphoenolpyruvate carboxykinase (ATP) (EC 4.1.1.49). Genes: pckA (BSZ36_08805, A0A259TZE0)
  oxaloacetate + ATP = phosphoenolpyruvate + ADP + CO2 [RHEA:18617]
